EMBL GEMs Mycobacterium sinense E1572: Transport, Inner Membrane
Organism: Mycobacterium sinense E1572
63 reactions and 16 genes.
The model file names no subsystems; reactions are grouped by the subsystem or pathway that their identifiers have in BiGG, VMH, KEGG or MetaCyc, so a group may be only a fragment of its pathway.

1. 1,2 diacylglycerol transport via flipping (periplasm to cytoplasm, n-C14:0)
   1,2-Diacyl-sn-glycerol (ditetradecanoyl, n-C14:0) [periplasm] => 1,2-Diacyl-sn-glycerol (ditetradecanoyl, n-C14:0) [cytosol]

2. 1,2 diacylglycerol transport via flipping (periplasm to cytoplasm, n-C16:1)
   1,2-Diacyl-sn-glycerol (dihexadec-9-enoyl, n-C16:1) [periplasm] => 1,2-Diacyl-sn-glycerol (dihexadec-9-enoyl, n-C16:1) [cytosol]

3. 1,2 diacylglycerol transport via flipping (periplasm to cytoplasm, n-C18:0)
   1,2-Diacyl-sn-glycerol (dioctadecanoyl, n-C18:0) [periplasm] => 1,2-Diacyl-sn-glycerol (dioctadecanoyl, n-C18:0) [cytosol]

4. 2-Acyl-sn-glycero-3-phosphatidate (n-C12:0) transporter via facilitated diffusion (periplasm)
   2-dodecanoyl-sn-glycerol 3-phosphate [periplasm] => 2-dodecanoyl-sn-glycerol 3-phosphate [cytosol]

5. 2-Acyl-sn-glycero-3-phosphatidate (n-C14:1) transporter via facilitated diffusion (periplasm)
   2-tetradec-7-enoyl-sn-glycerol 3-phosphate [periplasm] => 2-tetradec-7-enoyl-sn-glycerol 3-phosphate [cytosol]

6. 2-Acyl-sn-glycero-3-phosphoethanolamine (n-C12:0) transporter via facilitated diffusion (periplasm)
   2-Acyl-sn-glycero-3-phosphoethanolamine (n-C12:0) [periplasm] => 2-Acyl-sn-glycero-3-phosphoethanolamine (n-C12:0) [cytosol]

7. 2-Acyl-sn-glycero-3-phosphoethanolamine (n-C14:0) transporter via facilitated diffusion (periplasm)
   2-Acyl-sn-glycero-3-phosphoethanolamine (n-C14:0) [periplasm] => 2-Acyl-sn-glycero-3-phosphoethanolamine (n-C14:0) [cytosol]

8. 2-Acyl-sn-glycero-3-phosphoethanolamine (n-C14:1) transporter via facilitated diffusion (periplasm)
   2-Acyl-sn-glycero-3-phosphoethanolamine (n-C14:1) [periplasm] => 2-Acyl-sn-glycero-3-phosphoethanolamine (n-C14:1) [cytosol]

9. 2-Acyl-sn-glycero-3-phosphoethanolamine (n-C16:0) transporter via facilitated diffusion (periplasm)
   2-Acyl-sn-glycero-3-phosphoethanolamine (n-C16:0) [periplasm] => 2-Acyl-sn-glycero-3-phosphoethanolamine (n-C16:0) [cytosol]

10. 2-Acyl-sn-glycero-3-phosphoethanolamine (n-C16:1) transporter via facilitated diffusion (periplasm)
   2-Acyl-sn-glycero-3-phosphoethanolamine (n-C16:1) [periplasm] => 2-Acyl-sn-glycero-3-phosphoethanolamine (n-C16:1) [cytosol]

11. 2-Acyl-sn-glycero-3-phosphoethanolamine (n-C18:0) transporter via facilitated diffusion (periplasm)
   2-Acyl-sn-glycero-3-phosphoethanolamine (n-C18:0) [periplasm] => 2-Acyl-sn-glycero-3-phosphoethanolamine (n-C18:0) [cytosol]

12. 2-Acyl-sn-glycero-3-phosphoethanolamine (n-C18:1) transporter via facilitated diffusion (periplasm)
   2-Acyl-sn-glycero-3-phosphoethanolamine (n-C18:1) [periplasm] => 2-Acyl-sn-glycero-3-phosphoethanolamine (n-C18:1) [cytosol]

13. 2-Acyl-sn-glycero-3-phosphoglycerol (n-C12:0) transporter via facilitated diffusion (periplasm)
   2-Acyl-sn-glycero-3-phosphoglycerol (n-C12:0) [periplasm] => 2-Acyl-sn-glycero-3-phosphoglycerol (n-C12:0) [cytosol]

14. 2-Acyl-sn-glycero-3-phosphoglycerol (n-C14:0) transporter via facilitated diffusion (periplasm)
   2-Acyl-sn-glycero-3-phosphoglycerol (n-C14:0) [periplasm] => 2-Acyl-sn-glycero-3-phosphoglycerol (n-C14:0) [cytosol]

15. 2-Acyl-sn-glycero-3-phosphoglycerol (n-C14:1) transporter via facilitated diffusion (periplasm)
   2-Acyl-sn-glycero-3-phosphoglycerol (n-C14:1) [periplasm] => 2-Acyl-sn-glycero-3-phosphoglycerol (n-C14:1) [cytosol]

16. 2-Acyl-sn-glycero-3-phosphoglycerol (n-C16:1) transporter via facilitated diffusion (periplasm)
   2-Acyl-sn-glycero-3-phosphoglycerol (n-C16:1) [periplasm] => 2-Acyl-sn-glycero-3-phosphoglycerol (n-C16:1) [cytosol]

17. 2-Acyl-sn-glycero-3-phosphoglycerol (n-C18:0) transporter via facilitated diffusion (periplasm)
   2-Acyl-sn-glycero-3-phosphoglycerol (n-C18:0) [periplasm] => 2-Acyl-sn-glycero-3-phosphoglycerol (n-C18:0) [cytosol]

18. 2-Acyl-sn-glycero-3-phosphoglycerol (n-C18:1) transporter via facilitated diffusion (periplasm)
   2-Acyl-sn-glycero-3-phosphoglycerol (n-C18:1) [periplasm] => 2-Acyl-sn-glycero-3-phosphoglycerol (n-C18:1) [cytosol]

19. 4 hydroxyphenylacetate transport in via proton symport periplasm
   H+ [periplasm] + 4-Hydroxyphenylacetate [periplasm] => H+ [cytosol] + 4-Hydroxyphenylacetate [cytosol]
   Genes: WP_064919990.1 or WP_064921319.1

20. Butanesulfonate transport via ABC system (periplasm)
   ATP [cytosol] + H2O [cytosol] + Butanesulfonate [periplasm] => ADP [cytosol] + Butanesulfonate [cytosol] + H+ [cytosol] + Phosphate [cytosol]
   Genes: (WP_064921315.1 and WP_064921316.1 and WP_064921317.1) or (WP_064921316.1 and WP_064921317.1 and WP_064922007.1)

21. Butyrate transport via proton symport, reversible (periplasm)
   Butyrate (n-C4:0) [periplasm] + H+ [periplasm] <=> Butyrate (n-C4:0) [cytosol] + H+ [cytosol]
   Genes: WP_064922210.1

22. Calcium transport via ABC system (periplasm), EC 3.6.3.8
   ATP [cytosol] + H2O [cytosol] + Calcium [periplasm] => ADP [cytosol] + Calcium [cytosol] + H+ [cytosol] + Phosphate [cytosol]
   Genes: WP_064923782.1

23. D-carnitine outward transport (H+ antiport)
   D-Carnitine [periplasm] + H+ [periplasm] <=> D-Carnitine [cytosol] + H+ [cytosol]
   Genes: WP_064921294.1

24. L-carnitine outward transport (H+ antiport)
   L-Carnitine [periplasm] + H+ [periplasm] <=> L-Carnitine [cytosol] + H+ [cytosol]
   Genes: WP_064921294.1

25. Crotonobetaine transport via ABC system (periplasm)
   ATP [cytosol] + H2O [cytosol] + Crotonobetaine [periplasm] => ADP [cytosol] + Crotonobetaine [cytosol] + H+ [cytosol] + Phosphate [cytosol]

26. Cronobetaine outward transport (H+ antiport)
   Crotonobetaine [periplasm] + H+ [periplasm] <=> Crotonobetaine [cytosol] + H+ [cytosol]
   Genes: WP_064921294.1

27. Cyanate transport via proton symport (periplasm)
   Cyanate [periplasm] + H+ [periplasm] => Cyanate [cytosol] + H+ [cytosol]
   Genes: WP_064923935.1

28. Ethanol reversible transport via diffusion (periplasm)
   Ethanol [periplasm] <=> Ethanol [cytosol]
   Genes: none (spontaneous)

29. Iron (II) transport via ABC system (GTP) (periplasm)
   GTP [cytosol] + H2O [cytosol] + Fe2+ [periplasm] => Fe2+ [cytosol] + GDP [cytosol] + H+ [cytosol] + Phosphate [cytosol]
   Genes: WP_064922063.1

30. Iron (III) transport via ABC system (GTP) (periplasm)
   GTP [cytosol] + H2O [cytosol] + Fe3+ [periplasm] => Fe3+ [cytosol] + GDP [cytosol] + H+ [cytosol] + Phosphate [cytosol]
   Genes: WP_064922063.1

31. Enterochelin transport2 via ABC system periplasm
   ATP [cytosol] + Enterochelin [cytosol] + H2O [cytosol] => ADP [cytosol] + H+ [cytosol] + Phosphate [cytosol] + Enterochelin [periplasm]
   Genes: WP_064921157.1

32. Enterochelin transport (secretion)
   Enterochelin [cytosol] + H+ [periplasm] => H+ [cytosol] + Enterochelin [periplasm]
   Genes: WP_064921152.1

33. Glycine betaine transport via proton symport (periplasm)
   Glycine betaine [periplasm] + H+ [periplasm] => Glycine betaine [cytosol] + H+ [cytosol]
   Genes: WP_064921294.1

34. H2O transport via diffusion (periplasm)
   H2O [periplasm] <=> H2O [cytosol]
   Genes: none (spontaneous)

35. Hexanoate transport via proton symport, reversible (periplasm)
   H+ [periplasm] + Hexanoate (n-C6:0) [periplasm] <=> H+ [cytosol] + Hexanoate (n-C6:0) [cytosol]
   Genes: WP_064922210.1

36. Manganese (Mn+2) transport in via proton symport (periplasm)
   H+ [periplasm] + Mn2+ [periplasm] => H+ [cytosol] + Mn2+ [cytosol]
   Genes: WP_064923779.1

37. Methanesulfonate transport via ABC system (periplasm)
   ATP [cytosol] + H2O [cytosol] + Methanesulfonate [periplasm] => ADP [cytosol] + H+ [cytosol] + Methanesulfonate [cytosol] + Phosphate [cytosol]
   Genes: (WP_064921315.1 and WP_064921316.1 and WP_064921317.1) or (WP_064921316.1 and WP_064921317.1 and WP_064922007.1)

38. Phosphatidate transport via ABC system (n-C12:0, periplasm)
   ATP [cytosol] + H2O [cytosol] + 1,2-didodecanoyl-sn-glycerol 3-phosphate [cytosol] => ADP [cytosol] + H+ [cytosol] + Phosphate [cytosol] + 1,2-didodecanoyl-sn-glycerol 3-phosphate [periplasm]
   Genes: WP_064919836.1

39. Phosphatidate transport via ABC system (n-C14:0, periplasm)
   ATP [cytosol] + H2O [cytosol] + 1,2-ditetradecanoyl-sn-glycerol 3-phosphate [cytosol] => ADP [cytosol] + H+ [cytosol] + Phosphate [cytosol] + 1,2-ditetradecanoyl-sn-glycerol 3-phosphate [periplasm]
   Genes: WP_064919836.1

40. Phosphatidate transport via ABC system (n-C14:1, periplasm)
   ATP [cytosol] + H2O [cytosol] + 1,2-ditetradec-7-enoyl-sn-glycerol 3-phosphate [cytosol] => ADP [cytosol] + H+ [cytosol] + Phosphate [cytosol] + 1,2-ditetradec-7-enoyl-sn-glycerol 3-phosphate [periplasm]
   Genes: WP_064919836.1

41. Phosphatidate transport via ABC system (n-C16:1, periplasm)
   ATP [cytosol] + H2O [cytosol] + 1,2-dihexadec-9-enoyl-sn-glycerol 3-phosphate [cytosol] => ADP [cytosol] + H+ [cytosol] + Phosphate [cytosol] + 1,2-dihexadec-9-enoyl-sn-glycerol 3-phosphate [periplasm]
   Genes: WP_064919836.1

42. Phosphatidate transport via ABC system (n-C18:0, periplasm)
   ATP [cytosol] + H2O [cytosol] + 1,2-dioctadecanoyl-sn-glycerol 3-phosphate [cytosol] => ADP [cytosol] + H+ [cytosol] + Phosphate [cytosol] + 1,2-dioctadecanoyl-sn-glycerol 3-phosphate [periplasm]
   Genes: WP_064919836.1

43. Phosphatidate transport via ABC system (n-C18:1, periplasm)
   ATP [cytosol] + H2O [cytosol] + 1,2-dioctadec-11-enoyl-sn-glycerol 3-phosphate [cytosol] => ADP [cytosol] + H+ [cytosol] + Phosphate [cytosol] + 1,2-dioctadec-11-enoyl-sn-glycerol 3-phosphate [periplasm]
   Genes: WP_064919836.1

44. Phosphatidylethanolamine transport via ABC system (n-C12:0, periplasm)
   ATP [cytosol] + H2O [cytosol] + Phosphatidylethanolamine (didodecanoyl, n-C12:0) [cytosol] => ADP [cytosol] + H+ [cytosol] + Phosphate [cytosol] + Phosphatidylethanolamine (didodecanoyl, n-C12:0) [periplasm]
   Genes: WP_064919836.1

45. Phosphatidylethanolamine transport via ABC system (n-C14:0, periplasm)
   ATP [cytosol] + H2O [cytosol] + Phosphatidylethanolamine (ditetradecanoyl, n-C14:0) [cytosol] => ADP [cytosol] + H+ [cytosol] + Phosphate [cytosol] + Phosphatidylethanolamine (ditetradecanoyl, n-C14:0) [periplasm]
   Genes: WP_064919836.1

46. Phosphatidylethanolamine transport via ABC system (n-C14:1, periplasm)
   ATP [cytosol] + H2O [cytosol] + Phosphatidylethanolamine (ditetradec-7-enoyl, n-C14:1) [cytosol] => ADP [cytosol] + H+ [cytosol] + Phosphate [cytosol] + Phosphatidylethanolamine (ditetradec-7-enoyl, n-C14:1) [periplasm]
   Genes: WP_064919836.1

47. Phosphatidylethanolamine transport via ABC system (n-C16:0, periplasm)
   ATP [cytosol] + H2O [cytosol] + Phosphatidylethanolamine (dihexadecanoyl, n-C16:0) [cytosol] => ADP [cytosol] + H+ [cytosol] + Phosphate [cytosol] + Phosphatidylethanolamine (dihexadecanoyl, n-C16:0) [periplasm]
   Genes: WP_064919836.1

48. Phosphatidylethanolamine transport via ABC system (n-C16:1, periplasm)
   ATP [cytosol] + H2O [cytosol] + Phosphatidylethanolamine (dihexadec-9enoyl, n-C16:1) [cytosol] => ADP [cytosol] + H+ [cytosol] + Phosphate [cytosol] + Phosphatidylethanolamine (dihexadec-9enoyl, n-C16:1) [periplasm]
   Genes: WP_064919836.1

49. Phosphatidylethanolamine transport via ABC system (n-C18:0, periplasm)
   ATP [cytosol] + H2O [cytosol] + Phosphatidylethanolamine (dioctadecanoyl, n-C18:0) [cytosol] => ADP [cytosol] + H+ [cytosol] + Phosphate [cytosol] + Phosphatidylethanolamine (dioctadecanoyl, n-C18:0) [periplasm]
   Genes: WP_064919836.1

50. Phosphatidylethanolamine transport via ABC system (n-C18:1, periplasm)
   ATP [cytosol] + H2O [cytosol] + Phosphatidylethanolamine (dioctadec-11-enoyl, n-C18:1) [cytosol] => ADP [cytosol] + H+ [cytosol] + Phosphate [cytosol] + Phosphatidylethanolamine (dioctadec-11-enoyl, n-C18:1) [periplasm]
   Genes: WP_064919836.1

51. Phosphatidylglycerol transport via ABC system (n-C12:0, periplasm)
   ATP [cytosol] + H2O [cytosol] + Phosphatidylglycerol (didodecanoyl, n-C12:0) [cytosol] => ADP [cytosol] + H+ [cytosol] + Phosphate [cytosol] + Phosphatidylglycerol (didodecanoyl, n-C12:0) [periplasm]
   Genes: WP_064919836.1

52. Phosphatidylglycerol transport via ABC system (n-C14:0, periplasm)
   ATP [cytosol] + H2O [cytosol] + Phosphatidylglycerol (ditetradecanoyl, n-C14:0) [cytosol] => ADP [cytosol] + H+ [cytosol] + Phosphate [cytosol] + Phosphatidylglycerol (ditetradecanoyl, n-C14:0) [periplasm]
   Genes: WP_064919836.1

53. Phosphatidylglycerol transport via ABC system (n-C14:1, periplasm)
   ATP [cytosol] + H2O [cytosol] + Phosphatidylglycerol (ditetradec-7-enoyl, n-C14:1) [cytosol] => ADP [cytosol] + H+ [cytosol] + Phosphate [cytosol] + Phosphatidylglycerol (ditetradec-7-enoyl, n-C14:1) [periplasm]
   Genes: WP_064919836.1

54. Phosphatidylglycerol transport via ABC system (n-C16:0, periplasm)
   ATP [cytosol] + H2O [cytosol] + Phosphatidylglycerol (dihexadecanoyl, n-C16:0) [cytosol] => ADP [cytosol] + H+ [cytosol] + Phosphate [cytosol] + Phosphatidylglycerol (dihexadecanoyl, n-C16:0) [periplasm]
   Genes: WP_064919836.1

55. Phosphatidylglycerol transport via ABC system (n-C16:1, periplasm)
   ATP [cytosol] + H2O [cytosol] + Phosphatidylglycerol (dihexadec-9-enoyl, n-C16:1) [cytosol] => ADP [cytosol] + H+ [cytosol] + Phosphate [cytosol] + Phosphatidylglycerol (dihexadec-9-enoyl, n-C16:1) [periplasm]
   Genes: WP_064919836.1

56. Phosphatidylglycerol transport via ABC system (n-C18:0, periplasm)
   ATP [cytosol] + H2O [cytosol] + Phosphatidylglycerol (dioctadecanoyl, n-C18:0) [cytosol] => ADP [cytosol] + H+ [cytosol] + Phosphate [cytosol] + Phosphatidylglycerol (dioctadecanoyl, n-C18:0) [periplasm]
   Genes: WP_064919836.1

57. Phosphatidylglycerol transport via ABC system (n-C18:1, periplasm)
   ATP [cytosol] + H2O [cytosol] + Phosphatidylglycerol (dioctadec-11-enoyl, n-C18:1) [cytosol] => ADP [cytosol] + H+ [cytosol] + Phosphate [cytosol] + Phosphatidylglycerol (dioctadec-11-enoyl, n-C18:1) [periplasm]
   Genes: WP_064919836.1

58. Protoheme transport via ABC system (periplasm), EC 3.6.3.41
   ATP [cytosol] + H2O [cytosol] + Protoheme [cytosol] => ADP [cytosol] + H+ [cytosol] + Phosphate [cytosol] + Protoheme [periplasm]

59. L-proline reversible transport via proton symport (periplasm)
   H+ [periplasm] + L-Proline [periplasm] <=> H+ [cytosol] + L-Proline [cytosol]
   Genes: WP_064921294.1

60. Na+/Proline-L symporter (periplasm)
   Sodium [periplasm] + L-Proline [periplasm] => Sodium [cytosol] + L-Proline [cytosol]

61. Salmochelin S4 transport via ABC system periplasm
   ATP [cytosol] + H2O [cytosol] + Salmochelin-S4 [cytosol] => ADP [cytosol] + H+ [cytosol] + Phosphate [cytosol] + Salmochelin-S4 [periplasm]
   Genes: WP_064921157.1

62. Arsenate reversible transport via symport (periplasm)
   H+ [periplasm] + Arsenate [periplasm] <=> Arsenate [cytosol] + H+ [cytosol]

63. Arsenate transporter via sodium antiport (periplasm)
   Arsenate [cytosol] + Sodium [periplasm] => Sodium [cytosol] + Arsenate [periplasm]
   Genes: WP_064920501.1